GDP-L-fucose biosynthesis via de novo pathway in Solemya velum gill symbiont

Class: Nucleotide-sugar biosynthesis. Proteins placed by automatic annotation (unreviewed entries).

Sub-pathway: GDP-L-fucose from GDP-alpha-D-mannose
Step 2 of 2: GDP-L-fucose synthase (EC 1.1.1.271). Genes: fcl (JV46_05180, A0A0B0H8U8)
  GDP-beta-L-fucose + NADP(+) = GDP-4-dehydro-alpha-D-rhamnose + NADPH + H(+) [RHEA:18885]
